Organism: Thermaerobacter marianensis DSM 12885, genome GCF_000184705.1 (Clostridia); 7 of 11 orthologous groups of one pathway present.

- ThiD, Hydroxymethylpyrimidine/phosphomethylpyrimidine kinase (COG0351; EC 2.7.1.49;EC 2.7.4.7): TMAR_RS09835 (WP_083816815.1, 297 aa)
- ThiS, Sulfur carrier protein ThiS (COG2104): TMAR_RS09305 (WP_013496257.1, 381 aa)
- ThiE, Thiamine monophosphate synthase (COG0352; EC 2.5.1.3): TMAR_RS09300 (WP_013496256.1, 232 aa), TMAR_RS09850 (WP_013496364.1, 241 aa)
- ThiI, Adenylyl- and sulfurtransferase ThiI (COG0301; EC 2.8.1.4): TMAR_RS06520 (WP_013495697.1, 407 aa)
- ThiG, Thiazole synthase ThiGH, ThiG subunit (COG2022; EC 2.8.1.10): TMAR_RS09305 (WP_013496257.1, 381 aa)
- ThiM, Hydroxyethylthiazole kinase (COG2145; EC 2.7.1.50): TMAR_RS09845 (WP_013496363.1, 288 aa)
- ThiN, Thiamine pyrophosphokinase (COG1564; EC 2.7.6.2): TMAR_RS02335 (WP_013494872.1, 242 aa)
Not found in this genome: ThiC (COG0422), ThiH (COG1060), ThiL (COG0611), ThiR (COG1992)

Pathway or system: Thiamine biosynthesis.
